Multi-process regulation > RAM (Regulation of Ace2 and Morphogenesis) signalling > scaffold component (FRY)
Allium sativum, MapMan bin assignment (PLAZA 5.0)

Identifier: 27.12.5
Parent bin: Multi-process regulation > RAM (Regulation of Ace2 and Morphogenesis) signalling

Genes assigned to this bin (1):
- Asa3G01679
